# External stimuli response > pathogen > pattern-triggered immunity (PTI) network > fungal elicitor response > CERK1-LYK5 chitin receptor complex

Organism: Marchantia polymorpha
Source: MapMan bin assignment (PLAZA 5.0)

External stimuli response > pathogen > pattern-triggered immunity (PTI) network > fungal elicitor response > CERK1-LYK5 chitin receptor complex > component CERK1 (1):
- Mapoly0080s0051

Identifier: 26.9.1.2.1
Parent bin: External stimuli response > pathogen > pattern-triggered immunity (PTI) network > fungal elicitor response
Child terms with annotated genes: External stimuli response > pathogen > pattern-triggered immunity (PTI) network > fungal elicitor response > CERK1-LYK5 chitin receptor complex > component CERK1 (1)
